MapMan bin: Nucleotide metabolism > pyrimidines > phosphotransfers > plastidial UMP kinase (PUMPKIN)
Species: Triticum dicoccoides
Database: MapMan bin assignment (PLAZA 5.0)
Identifier: 6.2.3.2
Parent bin: Nucleotide metabolism > pyrimidines > phosphotransfers

Genes assigned to this bin (2):
- TRIDC3BG083940
- TRIDC3AG072820
